Glycolysis in Arminella tubonensis

Class: Carbohydrate degradation. Proteins placed by automatic annotation (unreviewed entries).

Sub-pathway: D-glyceraldehyde 3-phosphate and glycerone phosphate from D-glucose
Step 2 of 4: glucose-6-phosphate isomerase (EC 5.3.1.9). Genes: pgi (CPY51_18530, A0A2W4CG19)
  alpha-D-glucose 6-phosphate = beta-D-fructose 6-phosphate [RHEA:11816]
Step 3 of 4: diphosphate--fructose-6-phosphate 1-phosphotransferase (EC 2.7.1.90). Genes: pfp (CPY51_12245, A0A2W4ERE9)
  beta-D-fructose 6-phosphate + diphosphate = beta-D-fructose 1,6-bisphosphate + phosphate + H(+) [RHEA:13613]
Step 4 of 4: fructose-bisphosphate aldolase (EC 4.1.2.13). Genes: CPY51_31520 (A0A2W4C1W0)
  beta-D-fructose 1,6-bisphosphate = D-glyceraldehyde 3-phosphate + dihydroxyacetone phosphate [RHEA:14729]

Sub-pathway: D-glyceraldehyde 3-phosphate from glycerone phosphate
Step 1 of 1: triose-phosphate isomerase (EC 5.3.1.1). Genes: tpiA (CPY51_22245, A0A2W4CBW9), CPY51_10510 (A0A2W4CW04)
  D-glyceraldehyde 3-phosphate = dihydroxyacetone phosphate [RHEA:18585]

Sub-pathway: pyruvate from D-glyceraldehyde 3-phosphate
Step 2 of 5: phosphoglycerate kinase (EC 2.7.2.3). Genes: pgk (CPY51_31515, A0A2W4C3M7)
  (2R)-3-phosphoglycerate + ATP = (2R)-3-phospho-glyceroyl phosphate + ADP [RHEA:14801]
Step 3 of 5: phosphoglycerate mutase (2,3-diphosphoglycerate-dependent) (EC 5.4.2.11); phosphoglycerate mutase (2,3-diphosphoglycerate-independent) (EC 5.4.2.12). Genes: gpmA (CPY51_05100, A0A2W4F4N1)
  (2R)-2-phosphoglycerate = (2R)-3-phosphoglycerate [RHEA:15901]
Step 4 of 5: phosphopyruvate hydratase (EC 4.2.1.11). Genes: eno (CPY51_21180, A0A2W4EI61)
  (2R)-2-phosphoglycerate = phosphoenolpyruvate + H2O [RHEA:10164]
Step 5 of 5: pyruvate kinase (EC 2.7.1.40). Genes: pyk (CPY51_23420, A0A2W4CAA4)
  pyruvate + ATP = phosphoenolpyruvate + ADP + H(+) [RHEA:18157]
